Pathway: Alanine, aspartate and glutamate metabolism - Cupriavidus gilardii
KEGG pathway cgd00250
Organism: Cupriavidus gilardii (Prokaryotes > Bacteria > Betaproteobacteria > Cupriavidus)
Derived from the reference map by orthology, which does not show that the pathway is active here.
Class: Metabolism > Amino acid metabolism

[GABA (gamma-Aminobutyrate) shunt (module M00027, partly present)]
Step 1: L-Glutamate => 4-Aminobutanoate. Reaction R00261. No gene is listed for this step.
Step 2: 4-Aminobutanoate <=> Succinate semialdehyde. 4-Aminobutanoate + 2-Oxoglutarate <=> Succinate semialdehyde + L-Glutamate (R01648, EC 2.6.1.19). Catalysed by 4-aminobutyrate aminotransferase: puuE (CR3_3229).
Step 3: Succinate semialdehyde => Succinate. Succinate semialdehyde + NAD+ + H2O <=> Succinate + NADH + H+ (R00713, EC 1.2.1.16). Catalysed by succinate-semialdehyde dehydrogenase / glutarate-semialdehyde dehydrogenase: gabD (CR3_3596), gabD (CR3_3230), gabD (CR3_3150), gabD (CR3_0540). Alternatively: Succinate semialdehyde + NADP+ + H2O <=> Succinate + NADPH + H+ (R00714, EC 1.2.1.16, 1.2.1.79). Catalysed by succinate-semialdehyde dehydrogenase / glutarate-semialdehyde dehydrogenase: gabD.

[Further reactions]
L-Glutamate <=> Ammonia + 2-Oxoglutarate. L-Glutamate + NAD+ + H2O <=> 2-Oxoglutarate + Ammonia + NADH + H+ (R00243, EC 1.4.1.2, 1.4.1.3). Catalysed by glutamate dehydrogenase (NAD(P)+): gdhA (CR3_0389); glutamate dehydrogenase: CR3_1623.
L-Glutamate <=> Ammonia + 2-Oxoglutarate. L-Glutamate + NADP+ + H2O <=> 2-Oxoglutarate + Ammonia + NADPH + H+ (R00248, EC 1.4.1.13, 1.4.1.3, 1.4.1.4). Catalysed by glutamate dehydrogenase (NAD(P)+): gdhA; glutamate dehydrogenase (NADP+): CR3_4141; glutamate synthase (NADPH) large chain: gltB (CR3_2538); glutamate synthase (NADPH) small chain: gltD (CR3_2537).
L-Glutamine + 2-Oxoglutarate => L-Glutamate. 2 L-Glutamate + NADP+ <=> L-Glutamine + 2-Oxoglutarate + NADPH + H+ (R00114, EC 1.4.1.13). Catalysed by glutamate synthase (NADPH) large chain: gltB; glutamate synthase (NADPH) small chain: gltD.
L-Glutamine => Ammonia + L-Glutamate. L-Glutamine + H2O <=> L-Glutamate + Ammonia (R00256, EC 3.5.1.38, 6.3.5.5). Catalysed by carbamoyl-phosphate synthase large subunit: carB (CR3_1766); carbamoyl-phosphate synthase small subunit: carA (CR3_1768); glutamin-(asparagin-)ase: aspQ (CR3_4545).
L-Glutamine => Carbamoyl phosphate. 2 ATP + L-Glutamine + HCO3- + H2O <=> 2 ADP + Orthophosphate + L-Glutamate + Carbamoyl phosphate (R00575, EC 6.3.5.5). Catalysed by carbamoyl-phosphate synthase large subunit: carB; carbamoyl-phosphate synthase small subunit: carA.
L-Glutamine => D-Glucosamine 6-phosphate. L-Glutamine + D-Fructose 6-phosphate <=> L-Glutamate + D-Glucosamine 6-phosphate (R00768, EC 2.6.1.16). Catalysed by glutamine---fructose-6-phosphate transaminase (isomerizing): glmS (CR3_0171).
L-Glutamine => 5-Phosphoribosylamine. 5-Phosphoribosylamine + Diphosphate + L-Glutamate <=> L-Glutamine + 5-Phospho-alpha-D-ribose 1-diphosphate + H2O (R01072, EC 2.4.2.14). Catalysed by amidophosphoribosyltransferase: CR3_1888.
(S)-1-Pyrroline-5-carboxylate <=> L-Glutamate. (S)-1-Pyrroline-5-carboxylate + NAD+ + 2 H2O <=> L-Glutamate + NADH + H+ (R00707, EC 1.2.1.88). Catalysed by 1-pyrroline-5-carboxylate dehydrogenase: CR3_3767; RHH-type transcriptional regulator, proline utilization regulon repressor / proline dehydrogenase / delta 1-pyrroline-5-carboxylate dehydrogenase: putA (CR3_2795).
(S)-1-Pyrroline-5-carboxylate <=> L-Glutamate. (S)-1-Pyrroline-5-carboxylate + NADP+ + 2 H2O <=> L-Glutamate + NADPH + H+ (R00708, EC 1.2.1.88). Catalysed by 1-pyrroline-5-carboxylate dehydrogenase: CR3_3767; RHH-type transcriptional regulator, proline utilization regulon repressor / proline dehydrogenase / delta 1-pyrroline-5-carboxylate dehydrogenase: putA.
L-Alanine <=> Pyruvate. L-Alanine + 2-Oxoglutarate <=> Pyruvate + L-Glutamate (R00258, EC 2.6.1.2). Catalysed by alanine-synthesizing transaminase: alaA (CR3_1094).
L-Aspartate => Oxaloacetate. L-Aspartate + H2O + Oxygen <=> Oxaloacetate + Ammonia + Hydrogen peroxide (R00357, EC 1.4.3.16). Catalysed by L-aspartate oxidase: nadB (CR3_2228).
L-Asparagine => L-Aspartate. L-Asparagine + H2O <=> L-Aspartate + Ammonia (R00485, EC 3.5.1.1, 3.5.1.38). Catalysed by L-asparaginase: ansA (CR3_3255), ansA (CR3_1081); glutamin-(asparagin-)ase: aspQ; L-asparaginase / beta-aspartyl-peptidase: CR3_3601.
L-Aspartate <=> D-Aspartate (R00491, EC 5.1.1.13). Catalysed by aspartate racemase: CR3_3203.
L-Aspartate <=> L-Asparagine. ATP + L-Aspartate + L-Glutamine + H2O <=> AMP + Diphosphate + L-Asparagine + L-Glutamate (R00578, EC 6.3.5.4). Catalysed by asparagine synthase (glutamine-hydrolysing): CR3_4563.
L-Aspartate => N6-(1,2-Dicarboxyethyl)-AMP. GTP + IMP + L-Aspartate <=> GDP + Orthophosphate + N6-(1,2-Dicarboxyethyl)-AMP (R01135, EC 6.3.4.4). Catalysed by adenylosuccinate synthase: CR3_1690, CR3_3938.
N6-(1,2-Dicarboxyethyl)-AMP => Fumarate. N6-(1,2-Dicarboxyethyl)-AMP <=> Fumarate + AMP (R01083, EC 4.3.2.2). Catalysed by adenylosuccinate lyase: CR3_2308.
L-Aspartate => N-Carbamoyl-L-aspartate. Carbamoyl phosphate + L-Aspartate <=> Orthophosphate + N-Carbamoyl-L-aspartate (R01397, EC 2.1.3.2). Catalysed by aspartate carbamoyltransferase catalytic subunit: pyrB (CR3_0485).
L-Aspartate => N-(L-Arginino)succinate. ATP + L-Citrulline + L-Aspartate <=> AMP + Diphosphate + N-(L-Arginino)succinate (R01954, EC 6.3.4.5). Catalysed by argininosuccinate synthase: argG (CR3_2253).
N-(L-Arginino)succinate => Fumarate. N-(L-Arginino)succinate <=> Fumarate + L-Arginine (R01086, EC 4.3.2.1). Catalysed by argininosuccinate lyase: CR3_4312, CR3_0474, CR3_3201.

[Compounds on the reference map, across all species]
Ammonia; Pyruvate; L-Glutamate; 2-Oxoglutarate; Oxaloacetate; L-Alanine; Succinate; L-Aspartate; L-Glutamine; Fumarate; L-Asparagine; Citrate; Carbamoyl phosphate; Succinate semialdehyde; 4-Aminobutanoate; D-Glucosamine 6-phosphate; D-Aspartate; N-Carbamoyl-L-aspartate; 2-Oxoglutaramate; N-Acetyl-L-aspartate; 2-Oxosuccinamate; 5-Phosphoribosylamine; N-(L-Arginino)succinate; N6-(1,2-Dicarboxyethyl)-AMP; (S)-1-Pyrroline-5-carboxylate; N-Acetylaspartylglutamate; beta-Citryl-L-glutamate; N-Acetylaspartylglutamylglutamate

[Related pathways]
Glycolysis / Gluconeogenesis; Citrate cycle (TCA cycle); Arginine biosynthesis; Purine metabolism; Pyrimidine metabolism; Glycine, serine and threonine metabolism; Monobactam biosynthesis; Lysine biosynthesis; Arginine and proline metabolism; Histidine metabolism; beta-Alanine metabolism; Cyanoamino acid metabolism; D-Amino acid metabolism; Glutathione metabolism; Amino sugar and nucleotide sugar metabolism; Pyruvate metabolism; Glyoxylate and dicarboxylate metabolism; Butanoate metabolism; C5-Branched dibasic acid metabolism; Nicotinate and nicotinamide metabolism; Pantothenate and CoA biosynthesis; Porphyrin metabolism; Nitrogen metabolism
